Pyridoxine 5'-phosphate biosynthesis in Bacteroides salyersiae CL02T12C01

Class: Cofactor biosynthesis. Proteins placed by automatic annotation (unreviewed entries).

Sub-pathway: pyridoxine 5'-phosphate from D-erythrose 4-phosphate
Step 2 of 5: 4-phosphoerythronate dehydrogenase (EC 1.1.1.290). Genes: pdxB (HMPREF1071_01458, I8YVR9)
  4-phospho-D-erythronate + NAD(+) = (R)-3-hydroxy-2-oxo-4-phosphooxybutanoate + NADH + H(+) [RHEA:18829]
Step 3 of 5: phosphoserine transaminase (EC 2.6.1.52). Genes: serC (HMPREF1071_02915, I9HLQ2)
  O-phospho-L-serine + 2-oxoglutarate = 3-phosphooxypyruvate + L-glutamate [RHEA:14329]
  4-(phosphooxy)-L-threonine + 2-oxoglutarate = (R)-3-hydroxy-2-oxo-4-phosphooxybutanoate + L-glutamate [RHEA:16573]
Step 5 of 5: pyridoxine 5'-phosphate synthase (EC 2.6.99.2). Genes: pdxJ (HMPREF1071_04104, I8Y0I1)
  3-amino-2-oxopropyl phosphate + 1-deoxy-D-xylulose 5-phosphate = pyridoxine 5'-phosphate + phosphate + 2 H2O + H(+) [RHEA:15265]
